Organism: Helianthus annuus
Source: MapMan bin assignment (PLAZA 5.0)

Genes assigned to this bin (7):
HanXRQChr03g0060401, HanXRQChr08g0209041, HanXRQChr09g0260441, HanXRQChr12g0371291, HanXRQChr10g0309681, HanXRQChr12g0360671, HanXRQChr02g0031481

MapMan bin: Protein homeostasis > proteolysis > metallopeptidase activities > aminopeptidase activities > M20-class IAA-amino acid hydrolase
Identifier: 19.4.5.6.6
Parent bin: Protein homeostasis > proteolysis > metallopeptidase activities > aminopeptidase activities
